Tricarboxylic acid cycle in Corynebacterium phocae

Class: Carbohydrate metabolism. Proteins placed by automatic annotation (unreviewed entries).

Sub-pathway: (S)-malate from fumarate
Step 1 of 1: fumarate hydratase (EC 4.2.1.2). Genes: aspA (CPHO_08055, A0A1L7D3U8)
  (S)-malate = fumarate + H2O [RHEA:12460]

Sub-pathway: oxaloacetate from (S)-malate (quinone route)
Step 1 of 1: malate dehydrogenase (quinone) (EC 1.1.5.4). Genes: mqo (CPHO_04865, A0A1L7D2K6)
  (S)-malate + a quinone = a quinol + oxaloacetate [RHEA:46012]

Sub-pathway: isocitrate from oxaloacetate
Step 1 of 2: citrate synthase (unknown stereospecificity) (EC 2.3.3.16); citrate (Si)-synthase (EC 2.3.3.1). Genes: CPHO_09805 (A0A1L7D4T6), CPHO_09180 (A0A1L7D6J5)
  oxaloacetate + acetyl-CoA + H2O = citrate + CoA + H(+) [RHEA:16845]
Step 2 of 2: aconitate hydratase (EC 4.2.1.3); 2-methylisocitrate dehydratase (EC 4.2.1.99). Genes: acnA (CPHO_05950, A0A1L7D312)
  citrate = D-threo-isocitrate [RHEA:10336]
  (2S,3R)-3-hydroxybutane-1,2,3-tricarboxylate = 2-methyl-cis-aconitate + H2O [RHEA:17941]

Sub-pathway: succinyl-CoA from 2-oxoglutarate (dehydrogenase route)
Step 1 of 1: dihydrolipoyllysine-residue succinyltransferase (EC 2.3.1.61); oxoglutarate dehydrogenase (succinyl-transferring) (EC 1.2.4.2). Genes: kgd (CPHO_07795, A0A1L7D408)
  N(6)-[(R)-dihydrolipoyl]-L-lysyl-[protein] + succinyl-CoA = N(6)-[(R)-S(8)-succinyldihydrolipoyl]-L-lysyl-[protein] + CoA [RHEA:15213]
  N(6)-[(R)-lipoyl]-L-lysyl-[protein] + 2-oxoglutarate + H(+) = N(6)-[(R)-S(8)-succinyldihydrolipoyl]-L-lysyl-[protein] + CO2 [RHEA:12188]
